Fructose and mannose metabolism - Solibacillus silvestris StLB046
KEGG pathway siv00051
Organism: Solibacillus silvestris StLB046 (Prokaryotes > Bacteria > Bacilli > Solibacillus)
Projected from a reference pathway through KEGG orthologs, so not all of it need apply to this organism.
Class: Metabolism > Carbohydrate metabolism

[Reactions]
- D-Fructose => D-Fructose 6-phosphate. ATP + D-Fructose <=> ADP + D-Fructose 6-phosphate (R00760, EC 2.7.1.4). Catalysed by fructokinase: SSIL_3622, SSIL_3800.
- D-Fructose 6-phosphate => D-Fructose 1,6-bisphosphate. ATP + D-Fructose 6-phosphate <=> ADP + D-Fructose 1,6-bisphosphate (R00756, EC 2.7.1.11). Catalysed by 6-phosphofructokinase 1: SSIL_1181.
- D-Fructose 1,6-bisphosphate => D-Fructose 6-phosphate. D-Fructose 1,6-bisphosphate + H2O <=> D-Fructose 6-phosphate + Orthophosphate (R00762, EC 3.1.3.11). Catalysed by fructose-1,6-bisphosphatase II: glpX (SSIL_3394).
- D-Fructose 1,6-bisphosphate <=> D-Glyceraldehyde 3-phosphate. D-Fructose 1,6-bisphosphate <=> Glycerone phosphate + D-Glyceraldehyde 3-phosphate (R01068, EC 4.1.2.13). Catalysed by fructose-bisphosphate aldolase, class II: SSIL_3397.
- D-Glyceraldehyde 3-phosphate <=> Glycerone phosphate (R01015, EC 5.3.1.1). Catalysed by triosephosphate isomerase (TIM): SSIL_0775.
- D-Fructose 1-phosphate <=> Glycerone phosphate + D-Glyceraldehyde (R02568, EC 4.1.2.13). Catalysed by fructose-bisphosphate aldolase, class II: SSIL_3397.
- D-Sorbitol <=> D-Fructose. D-Sorbitol + NAD+ <=> D-Fructose + NADH + H+ (R00875, EC 1.1.1.14). Catalysed by L-iditol 2-dehydrogenase: SSIL_0084.
- alpha-D-Glucose <=> D-Fructose (R00878, EC 5.3.1.5). Catalysed by xylose isomerase: SSIL_3751.
- D-Allose 6-phosphate <=> D-Allulose 6-phosphate (R09030, EC 5.3.1.6). Catalysed by ribose 5-phosphate isomerase B: SSIL_3383.
